Organism: Candidatus Pantoea varia. Proteins placed by automatic annotation (unreviewed entries).

Sub-pathway: D-ribose 5-phosphate from beta-D-ribopyranose
Step 1 of 2: D-ribose pyranase (EC 5.4.99.62). Genes: rbsD (SAMN05428971_3967, A0A1I5H0S0)
  beta-D-ribopyranose = beta-D-ribofuranose [RHEA:25432]
Step 2 of 2: ribokinase (EC 2.7.1.15). Genes: rbsK (SAMN05428971_3971, A0A1I5H1G5)
  D-ribose + ATP = D-ribose 5-phosphate + ADP + H(+) [RHEA:13697]

Not placed at a step:
Member: deoxyribokinase (EC 2.7.1.229). Genes: deoK (SAMN05428971_2521, A0A1I5CYM7)
  2-deoxy-D-ribose + ATP = 2-deoxy-D-ribose 5-phosphate + ADP + H(+) [RHEA:30871]

Pathway: D-ribose degradation (carbohydrate metabolism) in Candidatus Pantoea varia.
